UDP-alpha-D-glucuronate biosynthesis in Lishizhenia tianjinensis

Class: Nucleotide-sugar biosynthesis. Proteins placed by automatic annotation (unreviewed entries).

Sub-pathway: UDP-alpha-D-glucuronate from UDP-alpha-D-glucose
Step 1 of 1: UDP-glucose 6-dehydrogenase (EC 1.1.1.22). Genes: SAMN05216474_2265 (A0A1I7ANV4)
  UDP-alpha-D-glucose + 2 NAD(+) + H2O = UDP-alpha-D-glucuronate + 2 NADH + 3 H(+) [RHEA:23596]
